Organism: Ananas comosus
Source: MapMan bin assignment (PLAZA 5.0)

Genes assigned to this bin (1):
- Aco007329

MapMan bin: RNA processing > pre-mRNA splicing > spliceosome-associated non-snRNP factor activities > SMU splicing factor complex > component SMU1
Identifier: 16.2.6.10.1
Parent bin: RNA processing > pre-mRNA splicing > spliceosome-associated non-snRNP factor activities > SMU splicing factor complex
